Purine nucleoside salvage in Paenibacillus stellifer

Class: Purine metabolism. Proteins placed by automatic annotation (unreviewed entries).

Member: purine-nucleoside phosphorylase (EC 2.4.2.1). Genes: PSTEL_17980 (A0A089LX48), PSTEL_17975 (A0A089N7E2)
  a purine 2'-deoxy-D-ribonucleoside + phosphate = a purine nucleobase + 2-deoxy-alpha-D-ribose 1-phosphate [RHEA:36431]
